A KEGG organism pathway
Organism: Veillonella orientalis (Prokaryotes > Bacteria > other Bacillota > Veillonella)
Genes are placed on KEGG's reference pathway by orthology. The organism may not use every step.

## Reaction sequence 1
Step 1: Pantothenate => D-4'-Phosphopantothenate. ATP + Pantothenate <=> ADP + D-4'-Phosphopantothenate (R03018, EC 2.7.1.33). Catalysed by type III pantothenate kinase: coaX (VEIS_13150).
Step 2: D-4'-Phosphopantothenate => (R)-4'-Phosphopantothenoyl-L-cysteine. CTP + D-4'-Phosphopantothenate + L-Cysteine <=> CMP + Diphosphate + (R)-4'-Phosphopantothenoyl-L-cysteine (R04231, EC 6.3.2.5). Catalysed by phosphopantothenoylcysteine decarboxylase / phosphopantothenate---cysteine ligase: VEIS_05930.
Step 3: (R)-4'-Phosphopantothenoyl-L-cysteine => Pantetheine 4'-phosphate. (R)-4'-Phosphopantothenoyl-L-cysteine <=> Pantetheine 4'-phosphate + CO2 (R03269, EC 4.1.1.36). Catalysed by phosphopantothenoylcysteine decarboxylase / phosphopantothenate---cysteine ligase: VEIS_05930.
Step 4: Pantetheine 4'-phosphate <=> Dephospho-CoA. ATP + Pantetheine 4'-phosphate <=> Diphosphate + Dephospho-CoA (R03035, EC 2.7.7.3). Catalysed by pantetheine-phosphate adenylyltransferase: coaD (VEIS_05850).
Step 5: Dephospho-CoA => CoA. ATP + Dephospho-CoA <=> ADP + CoA (R00130, EC 2.7.1.24). Catalysed by dephospho-CoA kinase: coaE (VEIS_05280).

## Further reactions
* L-Valine <=> 3-Methyl-2-oxobutanoic acid. L-Valine + 2-Oxoglutarate <=> 3-Methyl-2-oxobutanoic acid + L-Glutamate (R01214, EC 2.6.1.42). Catalysed by branched-chain amino acid aminotransferase: ilvE (VEIS_10830).
* 3-Aminopropanal => beta-Alanine. 3-Aminopropanal + NAD+ + H2O <=> beta-Alanine + NADH + H+ (R00904, EC 1.2.1.3). Catalysed by aldehyde dehydrogenase (NAD+): VEIS_13660.
* CoA + Apo-[acyl-carrier protein] => Acyl-carrier protein + Adenosine 3',5'-bisphosphate. CoA + Apo-[acyl-carrier protein] <=> Adenosine 3',5'-bisphosphate + Acyl-carrier protein (R01625, EC 2.7.8.7). Catalysed by holo-[acyl-carrier protein] synthase: acpS (VEIS_07950).
* Pyruvate => (S)-2-Acetolactate. (S)-2-Acetolactate + CO2 <=> 2 Pyruvate (R00226, EC 2.2.1.6). Catalysed by acetolactate synthase I/II/III large subunit: VEIS_04990, ilvB (VEIS_14180); acetolactate synthase I/III small subunit: VEIS_05000, VEIS_14170.
* (S)-2-Acetolactate => (R)-2,3-Dihydroxy-3-methylbutanoate. (R)-2,3-Dihydroxy-3-methylbutanoate + NADP+ <=> (S)-2-Acetolactate + NADPH + H+ (R04439, EC 1.1.1.86). Catalysed by ketol-acid reductoisomerase: ilvC (VEIS_14150).
* (R)-2,3-Dihydroxy-3-methylbutanoate => 3-Methyl-2-oxobutanoic acid. (R)-2,3-Dihydroxy-3-methylbutanoate <=> 3-Methyl-2-oxobutanoic acid + H2O (R04441, EC 4.2.1.9). Catalysed by dihydroxy-acid dehydratase: ilvD (VEIS_14200).
* 5,6-Dihydrouracil => 3-Ureidopropionate. 5,6-Dihydrouracil + H2O <=> 3-Ureidopropionate (R02269, EC 3.5.2.2). Catalysed by dihydropyrimidinase: VEIS_10260.
* Pantetheine => Pantetheine 4'-phosphate. ATP + Pantetheine <=> ADP + Pantetheine 4'-phosphate (R02971, EC 2.7.1.33). Catalysed by type III pantothenate kinase: coaX.
* N-((R)-Pantothenoyl)-L-cysteine => (R)-4'-Phosphopantothenoyl-L-cysteine. ATP + N-((R)-Pantothenoyl)-L-cysteine <=> ADP + (R)-4'-Phosphopantothenoyl-L-cysteine (R04391, EC 2.7.1.33). Catalysed by type III pantothenate kinase: coaX.

This pathway is Pantothenate and CoA biosynthesis - Veillonella orientalis.
KEGG pathway vor00770
Class: Metabolism > Metabolism of cofactors and vitamins

## Modules complete in this genome
* Valine/isoleucine biosynthesis, pyruvate => valine / 2-oxobutanoate => isoleucine (M00019)
* Coenzyme A biosynthesis, pantothenate => CoA (M00120)
